A KEGG organism pathway
Organism: Sphingomonas hengshuiensis (Prokaryotes > Bacteria > Alphaproteobacteria > Sphingomonas)
The steps and any description are KEGG's general ones. This genome's genes are matched to them by orthology.

## Reaction sequence 1 (genes listed for only part of it)
Step 1: Acetyl-CoA + Oxaloacetate <=> Citrate. Citrate + CoA <=> Acetyl-CoA + H2O + Oxaloacetate (R00351, EC 2.3.3.1). Catalysed by citrate synthase: gltA (TS85_08600).
Step 2: Citrate <=> cis-Aconitate. Citrate <=> cis-Aconitate + H2O (R01325, EC 4.2.1.3). Catalysed by aconitate hydratase A / 2-methylisocitrate dehydratase: TS85_17520.
Step 3: cis-Aconitate <=> Isocitrate. Isocitrate <=> cis-Aconitate + H2O (R01900, EC 4.2.1.3). Catalysed by aconitate hydratase A / 2-methylisocitrate dehydratase: TS85_17520.
Step 4: Isocitrate => Glyoxylate. Isocitrate <=> Succinate + Glyoxylate (R00479, EC 4.1.3.1). Catalysed by isocitrate/methylisocitrate lyase: TS85_23275.
Step 5: Acetyl-CoA + Glyoxylate => (S)-Malate. (S)-Malate + CoA <=> Acetyl-CoA + H2O + Glyoxylate (R00472, EC 2.3.3.9). Catalysed by malate synthase: TS85_06260. Alternatively: L-Malyl-CoA <=> Acetyl-CoA + Glyoxylate (R00473). No gene is listed for this reaction. Then: L-Malyl-CoA + H2O <=> (S)-Malate + CoA (R10612, EC 3.1.2.30). Catalysed by (3S)-malyl-CoA thioesterase: TS85_09155.
Step 6: (S)-Malate <=> Oxaloacetate. (S)-Malate + NAD+ <=> Oxaloacetate + NADH + H+ (R00342, EC 1.1.1.37). Catalysed by malate dehydrogenase: TS85_21465.

## Reaction sequence 2
Step 1: Propanoyl-CoA => (S)-Methylmalonyl-CoA. ATP + Propanoyl-CoA + HCO3- <=> ADP + Orthophosphate + (S)-Methylmalonyl-CoA (R01859, EC 6.4.1.3). Catalysed by propionyl-CoA carboxylase alpha subunit: TS85_08505; propionyl-CoA carboxylase beta subunit: TS85_08535.
Step 2: (S)-Methylmalonyl-CoA => (R)-Methylmalonyl-CoA. (R)-Methylmalonyl-CoA <=> (S)-Methylmalonyl-CoA (R02765, EC 5.1.99.1). Catalysed by methylmalonyl-CoA/ethylmalonyl-CoA epimerase: TS85_08525.
Step 3: (R)-Methylmalonyl-CoA <=> Succinyl-CoA (R00833, EC 5.4.99.2). Catalysed by methylmalonyl-CoA mutase: TS85_08520.

## Reaction sequence 3 (genes listed for only part of it)
Step 1: Acetyl-CoA => Acetoacetyl-CoA. 2 Acetyl-CoA <=> CoA + Acetoacetyl-CoA (R00238, EC 2.3.1.9). Catalysed by acetyl-CoA C-acetyltransferase: TS85_02645, TS85_06240.
Step 2: Acetoacetyl-CoA => (R)-3-Hydroxybutanoyl-CoA. (R)-3-Hydroxybutanoyl-CoA + NADP+ <=> Acetoacetyl-CoA + NADPH + H+ (R01977, EC 1.1.1.36). Catalysed by acetoacetyl-CoA reductase: TS85_22160.
Step 3: (R)-3-Hydroxybutanoyl-CoA => Crotonoyl-CoA. Reaction R03027. No gene is listed for this step.
Step 4: Crotonoyl-CoA => (2S)-Ethylmalonyl-CoA. Reaction R09291. No gene is listed for this step.
Step 5: (2S)-Ethylmalonyl-CoA <=> (2R)-Ethylmalonyl-CoA (R09979, EC 5.1.99.1). Catalysed by methylmalonyl-CoA/ethylmalonyl-CoA epimerase: TS85_08525.
Step 6: (2R)-Ethylmalonyl-CoA => (2S)-Methylsuccinyl-CoA. Reaction R09292. No gene is listed for this step.
Step 7: (2S)-Methylsuccinyl-CoA => 2-Methylfumaryl-CoA. Reaction R09293. No gene is listed for this step.
Step 8: 2-Methylfumaryl-CoA => L-erythro-3-Methylmalyl-CoA. Reaction R05076. No gene is listed for this step.
Step 9: L-erythro-3-Methylmalyl-CoA => Propanoyl-CoA + Glyoxylate. Reaction R00934. No gene is listed for this step.
Step 10: Glyoxylate <=> L-Malyl-CoA. Reaction R00473. No gene is listed for this step.
Step 11: L-Malyl-CoA => (S)-Malate. Reaction R10612 (TS85_09155), as in step 5 of reaction sequence 1.
Step 12: From the product of step 9: Propanoyl-CoA => (S)-Methylmalonyl-CoA. Reaction R01859 (TS85_08505, TS85_08535), as in step 1 of reaction sequence 2.
Step 13: (S)-Methylmalonyl-CoA => (R)-Methylmalonyl-CoA. Reaction R02765 (TS85_08525), as in step 2 of reaction sequence 2.
Step 14: (R)-Methylmalonyl-CoA => Succinyl-CoA. Reaction R00833 (TS85_08520), as in step 3 of reaction sequence 2.

## Further reactions
* 2-Phosphoglycolate => Glycolate. 2-Phosphoglycolate + H2O <=> Glycolate + Orthophosphate (R01334, EC 3.1.3.18). Catalysed by phosphoglycolate phosphatase: TS85_00575, TS85_00645, TS85_13880.
* Glycolate + Oxygen <=> Glyoxylate + Hydrogen peroxide (R00475, EC 1.1.3.15). Catalysed by glycolate dehydrogenase FAD-linked subunit: TS85_14970.
* Hydrogen peroxide => Oxygen. 2 Hydrogen peroxide <=> Oxygen + 2 H2O (R00009, EC 1.11.1.6). Catalysed by catalase: TS85_02270, TS85_11670.
* Glycine => L-Serine. 5,10-Methylenetetrahydrofolate + Glycine + H2O <=> Tetrahydrofolate + L-Serine (R00945, EC 2.1.2.1). Catalysed by glycine hydroxymethyltransferase: glyA (TS85_21790).
* Hydroxypyruvate => D-Glycerate. D-Glycerate + NAD+ <=> Hydroxypyruvate + NADH + H+ (R01388, EC 1.1.1.26). Catalysed by glyoxylate reductase: TS85_09180.
* D-Glycerate => 3-Phospho-D-glycerate. ATP + D-Glycerate <=> ADP + 3-Phospho-D-glycerate (R01514, EC 2.7.1.31). Catalysed by D-glycerate 3-kinase: TS85_14510.
* Glycine => Ammonia. Glycine + Tetrahydrofolate + NAD+ <=> 5,10-Methylenetetrahydrofolate + Ammonia + CO2 + NADH + H+ (R01221, EC 1.4.1.27). Catalysed by glycine cleavage system P protein (glycine dehydrogenase) subunit 1: TS85_02545; glycine cleavage system P protein (glycine dehydrogenase) subunit 2: TS85_02550; dihydrolipoyl dehydrogenase: TS85_15610, TS85_21430; glycine cleavage system T protein (aminomethyltransferase): TS85_02535; glycine cleavage system H protein: TS85_02540.
* Formate <=> CO2. Formate + NAD+ <=> H+ + CO2 + NADH (R00519, EC 1.17.1.9). Catalysed by formate dehydrogenase major subunit: TS85_13410; formate dehydrogenase iron-sulfur subunit: TS85_13405; formate dehydrogenase subunit gamma: TS85_13400.
* Glycolate => Glyoxylate. Glycolate + Acceptor <=> Glyoxylate + Reduced acceptor (R00476, EC 1.1.99.14). Catalysed by glycolate dehydrogenase FAD-linked subunit: TS85_14970.
* Glycolate <=> Glyoxylate. Glycolate + NAD+ <=> Glyoxylate + NADH + H+ (R00717, EC 1.1.1.26). Catalysed by glyoxylate reductase: TS85_09180.
* L-Glutamate => L-Glutamine. ATP + L-Glutamate + Ammonia <=> ADP + Orthophosphate + L-Glutamine (R00253, EC 6.3.1.2). Catalysed by glutamine synthetase: glnA (TS85_03475).
* Hydroxypyruvate <=> 2-Hydroxy-3-oxopropanoate (R01394, EC 5.3.1.22). Catalysed by hydroxypyruvate isomerase: TS85_04760.
* Acetate => Acetyl-CoA. ATP + Acetate + CoA <=> AMP + Diphosphate + Acetyl-CoA (R00235, EC 6.2.1.1). Catalysed by acetyl-CoA synthetase: TS85_21590.
* 4-Hydroxy-2-oxoglutarate <=> Pyruvate + Glyoxylate (R00470, EC 4.1.3.42). Catalysed by 2-dehydro-3-deoxyphosphogluconate aldolase / (4S)-4-hydroxy-2-oxoglutarate aldolase: TS85_05940.
* N-Formylderivatives => Formate. 10-Formyltetrahydrofolate + H2O <=> Formate + Tetrahydrofolate (R00944, EC 3.5.1.10). Catalysed by formyltetrahydrofolate deformylase: purU (TS85_00755), purU (TS85_14195).

This pathway is Glyoxylate and dicarboxylate metabolism - Sphingomonas hengshuiensis.
KEGG pathway sphi00630
Class: Metabolism > Carbohydrate metabolism

## Modules complete in this genome
* Glyoxylate cycle (M00012)
* Propanoyl-CoA metabolism, propanoyl-CoA => succinyl-CoA (M00741)
* Glycine cleavage system (M00621)
